One subsystem of Chlorella Ohadii GEM (fayazsoleymani/c_ohadii_GEM), a genome-scale metabolic model of Chlorella ohadii: 3 reactions and 4 genes.

reaction | equation | compartment | EC | gene rule | PMID
methylmalonyl-CoA epimerase;DL-methylmalonyl-CoA racemase;methylmalonyl CoA epimerase | L-methylmalonyl-CoA → (S)-methylmalonyl-CoA | mitochondrion | 5.1.99.1 | KAI7838542.1 | - Closed in the default model.
methylmalonyl-CoA mutase | L-methylmalonyl-CoA → succinyl-CoA | mitochondrion | 5.4.99.2 | KAI7837599.1 | - Closed in the default model.
propionyl CoA carboxylase;propionyl-CoA carboxylase_mitochondrion | ATP + hydrogencarbonate + propanoyl-CoA → ADP + (S)-methylmalonyl-CoA + H+ + phosphate | mitochondrion | 6.4.1.3 | KAI7841351.1 and KAI7845174.1 | - Closed in the default model.

Genes: KAI7838542.1, KAI7837599.1, KAI7841351.1, KAI7845174.1

Subsystem: propanoyl CoA degradation I